# C5-Branched dibasic acid metabolism - Kingella kingae
KEGG pathway kki00660
Organism: Kingella kingae (Prokaryotes > Bacteria > Betaproteobacteria > Kingella)
Derived from the reference map by orthology, which does not show that the pathway is active here.
Only part of this genome's gene assignments is listed here.
Class: Metabolism > Carbohydrate metabolism

## Isoleucine biosynthesis, pyruvate => 2-oxobutanoate (module M00535, partly present)
1) Pyruvate => (R)-2-Methylmalate. Reaction R07399.
2) (R)-2-Methylmalate <=> 2-Methylmaleate. (R)-2-Methylmalate <=> 2-Methylmaleate + H2O (R03896, EC 4.2.1.35). Catalysed by 3-isopropylmalate/(R)-2-methylmalate dehydratase large subunit: leuC (KKKWG1_1995); 3-isopropylmalate/(R)-2-methylmalate dehydratase small subunit: leuD (KKKWG1_1998).
3) 2-Methylmaleate <=> D-erythro-3-Methylmalate. 2-Methylmaleate + H2O <=> D-erythro-3-Methylmalate (R03898, EC 4.2.1.35). Catalysed by 3-isopropylmalate/(R)-2-methylmalate dehydratase large subunit: leuC; 3-isopropylmalate/(R)-2-methylmalate dehydratase small subunit: leuD.
4) D-erythro-3-Methylmalate <=> 2-Oxobutanoate. 2-Oxobutanoate + CO2 + NADH + H+ <=> D-erythro-3-Methylmalate + NAD+ (R00994, EC 1.1.1.85). Catalysed by 3-isopropylmalate dehydrogenase: leuB (KKKWG1_0676).

## Further reactions
Pyruvate => (S)-2-Acetolactate. (S)-2-Acetolactate + CO2 <=> 2 Pyruvate (R00226, EC 2.2.1.6). Catalysed by acetolactate synthase I/II/III large subunit: ilvI (KKKWG1_1217); acetolactate synthase I/III small subunit: ilvH (KKKWG1_1216).
